A KEGG organism pathway
Organism: Chryseobacterium carnipullorum (Prokaryotes > Bacteria > Bacteroidota > Chryseobacterium)
Projected from a reference pathway through KEGG orthologs, so not all of it need apply to this organism.

Genes:
  EG346_03770: DNA-directed RNA polymerase subunit alpha [K03040; EC 2.7.7.6]
  rpoB (EG346_09615): DNA-directed RNA polymerase subunit beta [K03043; EC 2.7.7.6]
  rpoC (EG346_09620): DNA-directed RNA polymerase subunit beta' [K03046; EC 2.7.7.6]

Name of this pathway: RNA polymerase - Chryseobacterium carnipullorum
KEGG pathway ccau03020
Class: Genetic Information Processing > Transcription
